Organism: Pseudogulbenkiania NH8B, genome GCF_000283535.1 (Betaproteobacteria); 40 of 67 orthologous groups of one pathway present.

- DusA, tRNA-dihydrouridine synthase (COG0042; EC 1.3.1.91): NH8B_RS02890 (WP_198408188.1, 344 aa), NH8B_RS08735 (WP_014086956.1, 310 aa), NH8B_RS18810 (WP_014088662.1, 342 aa)
- MiaA, tRNA A37 N6-isopentenylltransferase MiaA (COG0324; EC 2.5.1.75): NH8B_RS06260 (WP_014086527.1, 319 aa)
- MiaB, tRNA A37 methylthiotransferase MiaB (COG0621; EC 2.8.4.3): NH8B_RS01915 (WP_014085769.1, 444 aa), NH8B_RS06410 (WP_014086546.1, 439 aa)
- TsaB, tRNA A37 threonylcarbamoyladenosine modification protein TsaB (COG1214): NH8B_RS15845 (WP_041703048.1, 227 aa)
- TsaC, tRNA A37 threonylcarbamoyladenosine synthetase subunit TsaC/SUA5/YrdC (COG0009; EC 2.7.7.87): NH8B_RS11640 (WP_014087477.1, 320 aa), NH8B_RS16040 (WP_014088203.1, 206 aa), NH8B_RS18780 (WP_014088657.1, 171 aa)
- TsaD, tRNA A37 threonylcarbamoyltransferase TsaD (COG0533; EC 2.3.1.234): NH8B_RS07405 (WP_014086723.1, 341 aa)
- TsaE, tRNA A37 threonylcarbamoyladenosine biosynthesis protein TsaE (COG0802): NH8B_RS17050 (WP_014088345.1, 163 aa)
- TcdA, tRNA A37 threonylcarbamoyladenosine dehydratase (COG1179): NH8B_RS00915 (WP_014085636.1, 261 aa)
- TrmB, tRNA G46 N7-methylase TrmB (COG0220; EC 2.1.1.33): NH8B_RS16935 (WP_014088331.1, 226 aa)
- TrmD, tRNA G37 N-methylase TrmD (COG0336; EC 2.1.1.228): NH8B_RS03260 (WP_014085998.1, 256 aa)
- MnmA, tRNA U34 2-thiouridine synthase MnmA/TrmU, contains the PP-loop ATPase domain (COG0482; EC 2.8.1.13): NH8B_RS06190 (WP_014086514.1, 358 aa)
- MnmC, tRNA U34 5-methylaminomethyl-2-thiouridine-forming methyltransferase MnmC (COG4121; EC 2.1.1.61): NH8B_RS07060 (WP_014086661.1, 662 aa)
- MnmE, tRNA U34 5-carboxymethylaminomethyl modifying GTPase MnmE/TrmE (COG0486): NH8B_RS20005 (WP_014088857.1, 450 aa)
- MnmG, tRNA U34 5-carboxymethylaminomethyl modifying enzyme MnmG/GidA (COG0445): NH8B_RS18440 (WP_014088604.1, 630 aa)
- PcnB, tRNA nucleotidyltransferase/poly(A) polymerase (COG0617; EC 2.7.7.72): NH8B_RS11095 (WP_014087380.1, 408 aa), NH8B_RS14605 (WP_008954276.1, 455 aa)
- QueA, S-adenosylmethionine:tRNA-ribosyltransferase-isomerase (queuine synthetase) (COG0809; EC 2.4.99.17): NH8B_RS16460 (WP_014088263.1, 341 aa)
- QueC, 7-cyano-7-deazaguanine synthase (queuosine biosynthesis) (COG0603; EC 6.3.4.20): NH8B_RS04225 (WP_148282934.1, 234 aa)
- QueD, 6-pyruvoyl-tetrahydropterin synthase (COG0720; EC 4.1.2.50): NH8B_RS21330 (WP_304412122.1, 135 aa)
- QueE, 7-carboxy-7-deazaguanine synthase NrdG/QueE (COG0602; EC:4.3.99.3): NH8B_RS04215 (WP_014086158.1, 209 aa)
- QueFC, NADPH-dependent 7-cyano-7-deazaguanine reductase QueF, C-terminal domain (COG0780; EC 1.7.1.13): NH8B_RS03485 (WP_014086037.1, 279 aa)
- QueG, Epoxyqueuosine reductase QueG (queuosine biosynthesis) (COG1600; EC 1.17.99.6): NH8B_RS17045 (WP_014088344.1, 367 aa)
- SelU, tRNA 2-selenouridine synthase SelU, contains rhodanese domain (COG2603; EC 2.5.1.-): NH8B_RS07065 (WP_014086662.1, 346 aa)
- SpoU, tRNA G18 (ribose-2'-O)-methylase SpoU (COG0566; EC 2.1.1.34): NH8B_RS03695 (WP_014086069.1, 251 aa), NH8B_RS11115 (WP_014087384.1, 264 aa)
- TadA, tRNA(Arg) A34 adenosine deaminase TadA (COG0590; EC 3.5.4.33): NH8B_RS04480 (WP_014086207.1, 242 aa)
- RluF, tRNA(Tyr)-35 pseudouridylate synthase RluF (COG1187): NH8B_RS00465 (WP_041702774.1, 236 aa), NH8B_RS03305 (WP_014086005.1, 225 aa), NH8B_RS12860 (WP_014087685.1, 244 aa), NH8B_RS13485 (WP_008954526.1, 242 aa), NH8B_RS21230 (WP_232503570.1, 315 aa)
- Tgt, Queuine/archaeosine tRNA-ribosyltransferase (COG0343; EC 2.4.2.29): NH8B_RS06295 (WP_014086533.1, 371 aa)
- TilS, tRNA(Ile)-lysidine synthase TilS/MesJ or tRNA-C32 2-thiocytidine synthase TtcA (COG0037; EC 6.3.4.19;EC 2.8.1.-): NH8B_RS01995 (WP_014085784.1, 320 aa), NH8B_RS12610 (WP_041702967.1, 447 aa)
- Trm4, tRNA-C34 or C48 C5-methylase Trm4/Trm9 (COG0144; EC:2.1.1.229;EC 2.1.1.-): NH8B_RS01380 (WP_008954822.1, 416 aa), NH8B_RS03795 (WP_014086082.1, 418 aa)
- Trm7, tRNA-C32/G34 (ribose-2'-O)-methylase Trm7 (COG0293; EC 2.1.1.205): NH8B_RS16985 (WP_008952495.1, 205 aa)
- TrmA, tRNA/tmRNA/rRNA uracil-C5-methylase, TrmA/RlmC/RlmD family (COG2265; EC 2.1.1.35;EC 2.1.1.189;EC 2.1.1.190): NH8B_RS05600 (WP_014086407.1, 517 aa)
- TrmJ, tRNA-C32,U32 (ribose-2'-O)-methylase TrmJ or a related methyltransferase (COG0565; EC 2.1.1.200): NH8B_RS03445 (WP_014086032.1, 254 aa)
- Dcm, tRNA-C38 C5-methylase DNMT2/TRDMT1 (COG0270; EC 2.1.1.204): NH8B_RS00035 (WP_014085485.1, 435 aa), NH8B_RS08145 (WP_014086853.1, 278 aa), NH8B_RS20345 (WP_232503523.1, 309 aa)
- CmoM, tRNA-U34 5-carboxymethoxyuridine methylase CmoM (COG2227; EC:2.1.1.-): NH8B_RS02360 (WP_014085843.1, 338 aa), NH8B_RS04560 (WP_008953149.1, 233 aa), NH8B_RS06355 (WP_014086538.1, 194 aa)
- TapT, tRNA-U47 aminocarboxypropyltransferase TapT (COG1187; EC:2.5.1.25): NH8B_RS00465 (WP_041702774.1, 236 aa), NH8B_RS03305 (WP_014086005.1, 225 aa), NH8B_RS12860 (WP_014087685.1, 244 aa), NH8B_RS13485 (WP_008954526.1, 242 aa), NH8B_RS21230 (WP_232503570.1, 315 aa)
- TrmL, tRNA(Leu) C34 or U34 (ribose-2'-O)-methylase TrmL, contains SPOUT domain (COG0219; EC 2.1.1.207): NH8B_RS00640 (WP_008954667.1, 154 aa)
- TrmO, tRNA (Thr-GGU) A37 N6-methylase (COG1720; EC 2.1.1.-): NH8B_RS18450 (WP_014088606.1, 233 aa)
- TrmR, tRNA 5-hydroxyU34 O-methylase TrmR/YrrM (COG4122; EC 2.1.1.-): NH8B_RS01095 (WP_014085667.1, 221 aa), NH8B_RS10780 (WP_014087317.1, 196 aa)
- Trm14, tRNA-G6 N2-methylase Trm14 (COG0116; EC 2.1.1.256): NH8B_RS21170 (WP_232503558.1, 386 aa)
- TruA, tRNA-U38,U39,U40 pseudouridine synthase TruA (COG0101; EC 5.4.99.12): NH8B_RS07270 (WP_014086701.1, 262 aa)
- TruB, tRNA-U55 pseudouridine synthase TruB (COG0130; EC 5.4.99.25): NH8B_RS13810 (WP_008954493.1, 307 aa)
Not found in this genome: MiaE (COG4445), Bud32 (COG3642), Pcc1 (COG2892), Trm11 (COG1041), CCA1 (COG1746), Cgi121 (COG1617), Gcd14 (COG2519), Pus10 (COG1258), SEN2 (COG1676), Tan1 (COG1818), Thg1 (COG4021), TiaS (COG1571), TmcA (COG1444), TmcAL (COG1323), Trl1 (COG5324), Trm5 (COG2520), TrmFO (COG1206), CmoB (COG0500), TrmK (COG2384), TrmN6 (COG4123), TrmY (COG1901), Trm1 (COG1867), Trm10 (COG2419), TruD (COG0585), Tyw1 (COG0731), Tyw3 (COG1590),  (COG2117)

Pathway or system: tRNA modification.
